Organism: Pseudonocardia autotrophica. Proteins placed by automatic annotation (unreviewed entries).

Member: pyrroloquinoline-quinone synthase (EC 1.3.3.11). Genes: pqqC (BG845_04201, A0A1Y2MUG3)
  6-(2-amino-2-carboxyethyl)-7,8-dioxo-1,2,3,4,7,8-hexahydroquinoline-2,4-dicarboxylate + 3 O2 = pyrroloquinoline quinone + 2 H2O2 + 2 H2O + H(+) [RHEA:10692]
Member: PqqA peptide cyclase (EC 1.21.98.4). Genes: moaA_2 (BG845_04203, A0A1Y2MSQ9)
  [PQQ precursor protein] + S-adenosyl-L-methionine = E-Y cross-linked-[PQQ precursor protein] + 5'-deoxyadenosine + L-methionine + H(+) [RHEA:56836]
Other members. Genes: pqqA (BG845_04199, A0A1Y2MSR2), BG845_04202 (A0A1Y2MTC6), pqqB (BG845_04200, A0A1Y2MU05)

Pathway: pyrroloquinoline quinone biosynthesis (cofactor biosynthesis) in Pseudonocardia autotrophica.
